Galactose metabolism in Sediminibacterium goheungense

Class: Carbohydrate metabolism. Proteins placed by automatic annotation (unreviewed entries).

Member: UDP-glucose 4-epimerase (EC 5.1.3.2). Genes: BC659_0995 (A0A4R6J166)
  UDP-alpha-D-glucose = UDP-alpha-D-galactose [RHEA:22168]
